EMBL GEMs Streptomyces yerevanensis NRRL B 16943: Histidine metabolism
Organism: Streptomyces yerevanensis NRRL B 16943
16 reactions and 21 genes.
The model file names no subsystems; reactions are grouped by the subsystem or pathway that their identifiers have in BiGG, VMH, KEGG or MetaCyc, so a group may be only a fragment of its pathway.

- Allantoate + H2O <-> (-)-Ureidoglycolate + Urea in the cytosol. Allantoate amidinohydrolase  reversible (EC 3.5.3.4), encoded by WP_033323210.1 or WP_033326771.1.
- ATP + Alpha-D-Ribose 5-phosphate <-> AMP + H+ + 5-Phospho-alpha-D-ribose 1-diphosphate in the cytosol. Phosphoribosylpyrophosphate synthetase (EC 2.7.6.1), encoded by WP_033323110.1.
- ATP + 5-Phospho-alpha-D-ribose 1-diphosphate -> Diphosphate + 1-(5-Phosphoribosyl)-ATP in the cytosol. ATP phosphoribosyltransferase (EC 2.4.2.17), encoded by WP_033321828.1.
- H2O + 1-(5-Phosphoribosyl)-ATP -> H+ + Diphosphate + 1-(5-Phosphoribosyl)-AMP in the cytosol. Phosphoribosyl-ATP pyrophosphatase (EC 3.6.1.31), encoded by WP_031486114.1.
- H2O + 1-(5-Phosphoribosyl)-AMP -> 1-(5-Phosphoribosyl)-5-[(5-phosphoribosylamino)methylideneamino]imidazole-4-carboxamide in the cytosol. Phosphoribosyl-AMP cyclohydrolase (EC 3.5.4.19), encoded by WP_033318040.1.
- 1-(5-Phosphoribosyl)-5-[(5-phosphoribosylamino)methylideneamino]imidazole-4-carboxamide <-> 5-[(5-phospho-1-deoxyribulos-1-ylamino)methylideneamino]-1-(5-phosphoribosyl)imidazole-4-carboxamide in the cytosol. 1-(5-phosphoribosyl)-5-[(5-phosphoribosylamino)methylideneamino)imidazole-4-carboxamide isomerase (EC 5.3.1.16), encoded by WP_033318046.1.
- L-Glutamine + 5-[(5-phospho-1-deoxyribulos-1-ylamino)methylideneamino]-1-(5-phosphoribosyl)imidazole-4-carboxamide -> 5-Amino-1-(5-Phospho-D-ribosyl)imidazole-4-carboxamide + D-erythro-1-(Imidazol-4-yl)glycerol 3-phosphate + L-Glutamate + H+ in the cytosol. Imidazole-glycerol-3-phosphate synthase (EC 4.1.3.-), encoded by WP_033318044.1.
- D-erythro-1-(Imidazol-4-yl)glycerol 3-phosphate -> H2O + 3-(Imidazol-4-yl)-2-oxopropyl phosphate in the cytosol. Imidazoleglycerol-phosphate dehydratase (EC 4.2.1.19), encoded by WP_033318049.1.
- L-Glutamate + 3-(Imidazol-4-yl)-2-oxopropyl phosphate -> 2-Oxoglutarate + L-Histidinol phosphate in the cytosol. Histidinol-phosphate transaminase (EC 2.6.1.9), encoded by WP_033318050.1 or WP_033318103.1 or WP_033320074.1 or WP_033327606.1.
- H2O + L-Histidinol phosphate -> L-Histidinol + Phosphate in the cytosol. Histidinol-phosphatase (EC 3.1.3.15), encoded by WP_033320317.1.
- H2O + L-Histidinol + 2 NAD+ -> 3 H+ + L-Histidine + 2 NADH in the cytosol. Histidinol dehydrogenase (EC 1.1.1.23), encoded by WP_033318051.1 or WP_033325190.1.
- L-Histidine -> Ammonium + Urocanate in the cytosol. Histidase r (EC 4.3.1.3), encoded by WP_033323722.1 or WP_051744910.1.
- H2O + Urocanate -> 4-Imidazolone-5-propanoate in the cytosol. Urocanase (EC 4.2.1.49), encoded by WP_033323208.1.
- H2O + 4-Imidazolone-5-propanoate -> H+ + N-Formimidoyl-L-glutamate in the cytosol. Imidazolonepropionase (EC 3.5.2.7), encoded by WP_051744911.1.
- 2 H+ + H2O + N-Formimidoyl-L-glutamate -> Ammonia + N-Formyl-L-glutamate in the cytosol. FORGLUIH (EC 3.5.3.13), encoded by WP_033323212.1.
- H2O + N-Formyl-L-glutamate -> Formate + L-Glutamate + 2 H+ in the cytosol. N-Formyl-L-glutamate amidohydrolase (EC 3.5.1.68), no gene assigned.